Organism: Companilactobacillus pabuli. Proteins placed by automatic annotation (unreviewed entries).

Other members. Genes: G6534_10625 (A0A7L7L100)

Pathway: 1-deoxy-D-xylulose 5-phosphate biosynthesis (metabolic intermediate biosynthesis) in Companilactobacillus pabuli.
